One subsystem of Path2Models BMID000000142190, a genome-scale metabolic model of Mycosphaerella graminicola (strain CBS 115943 / IPO323): 10 reactions and 11 genes.
The model assigns no subsystems; reactions are grouped by the KEGG pathway of their KEGG reaction, so a group may be only a fragment of its pathway. Arrows are two-way because the pipeline did not curate directions.

1. Biotinyl-5'-AMP:apo-[carboxylase] ligase (AMP-forming), EC 6.3.4.10, 6.3.4.11, 6.3.4.15, 6.3.4.9
   H(+) + AMP + Holo-[carboxylase] <-> biotinyl-5'-AMP + Apo-[carboxylase]  (intracellular)
   Genes: MYCGRDRAFT_67807

2. biotin:CoA ligase (AMP-forming), EC 6.2.1.11, 6.3.4.10, 6.3.4.11, 6.3.4.15, 6.3.4.9
   H(+) + ATP + biotin <-> diphosphate(3-) + biotinyl-5'-AMP  (intracellular)
   Genes: MYCGRDRAFT_67807

3. dethiobiotin:sulfur sulfurtransferase, EC 2.8.1.6
   2 H(+) + dethiobiotin(1-) + 2 S-adenosyl-L-methionine + 2 e(-) + a sulfur acceptor <-> biotin + 2 5'-deoxyadenosine + 2 L-methionine zwitterion  (intracellular)
   Genes: MYCGRDRAFT_104260

4. 3-hydroxyglutaryl-[acp]-methyl-ester:NADP+ oxidoreductase, EC 1.1.1.100
   H(+) + NADPH + 3-Ketoglutaryl-[acp] methyl ester <-> NADP(+) + 3-Hydroxyglutaryl-[acp] methyl ester  (intracellular)
   Genes: MYCGRDRAFT_38460 or MYCGRDRAFT_68710 or MYCGRDRAFT_69382 or MYCGRDRAFT_84359 or MYCGRDRAFT_87994

5. 3-hydroxypimeloyl-[acp]-methyl-ester:NADP+ oxidoreductase, EC 1.1.1.100
   H(+) + NADPH + 3-Ketopimeloyl-[acp] methyl ester <-> NADP(+) + 3-Hydroxypimeloyl-[acp] methyl ester  (intracellular)
   Genes: MYCGRDRAFT_38460 or MYCGRDRAFT_68710 or MYCGRDRAFT_69382 or MYCGRDRAFT_84359 or MYCGRDRAFT_87994

6. S-Adenosyl-L-methionine:8-amino-7-oxononanoate aminotransferase, EC 2.6.1.62
   8-amino-7-oxononanoic acid zwitterion + S-adenosyl-L-methionine <-> 7,8-diaminononanoate cation + S-adenosyl-4-methylthio-2-oxobutanoate  (intracellular)
   Genes: MYCGRDRAFT_111308

7. 6-Carboxyhexanoyl-CoA:L-alanine C-carboxyhexanoyltransferase (decarboxylating), EC 2.3.1.47
   H(+) + L-alanine zwitterion + pimeloyl-CoA(5-) <-> 8-amino-7-oxononanoic acid zwitterion + CoA + CO(2)  (intracellular)
   Genes: ALS2 [MYCGRDRAFT_48965] or MYCGRDRAFT_49723

8. RXN-11484.c, EC 2.3.1.47
   8-amino-7-oxononanoic acid zwitterion + CO(2) + holo-[acyl-carrier protein] <-> Pimelyl-[acyl-carrier protein] + L-alanine zwitterion  (intracellular)
   Genes: ALS2 [MYCGRDRAFT_48965] or MYCGRDRAFT_49723

9. glutaryl-[acp]-methyl-ester:malonyl-[acyl-carrier protein] C-acyltransferase (decarboxylating), EC 2.3.1.179, 2.3.1.41
   CO(2) + holo-[acyl-carrier protein] + 3-Ketopimeloyl-[acp] methyl ester <-> carboxyacetyl-[acyl-carrier protein] + Glutaryl-[acp] methyl ester  (intracellular)
   Genes: KSD2 [MYCGRDRAFT_39149]

10. malonyl-[acyl-carrier protein]-methyl-ester:malonyl-[acyl-carrier protein] C-acyltransferase, EC 2.3.1.179, 2.3.1.41
   CO(2) + holo-[acyl-carrier protein] + 3-Ketoglutaryl-[acp] methyl ester <-> carboxyacetyl-[acyl-carrier protein] + Malonyl-[acp] methyl ester  (intracellular)
   Genes: KSD2 [MYCGRDRAFT_39149]

Genes: MYCGRDRAFT_67807, MYCGRDRAFT_104260, MYCGRDRAFT_111308, ALS2, MYCGRDRAFT_49723, MYCGRDRAFT_38460, MYCGRDRAFT_68710, MYCGRDRAFT_69382, MYCGRDRAFT_84359, MYCGRDRAFT_87994, KSD2

Subsystem: Biotin metabolism